Terpenoid backbone biosynthesis in Henningerozyma blattae
Subsystem of ecModel_batch (Yeast-Species-GEMs, ec_Tetrapisispora_blattae_GEM), a genome-scale metabolic model of Henningerozyma blattae. It holds 84 reactions and 14 genes.

reaction | equation | compartment | EC | gene rule | PMID
trans-pentaprenyltranstransferase | isopentenyl diphosphate + pentaprenyl diphosphate -> diphosphate + hexaprenyl diphosphate | mitochondrion | 2.5.1.- | COQ1 | -
acetyl-CoA C-acetyltransferase | 2 acetyl-CoA -> acetoacetyl-CoA + CoA | cytoplasm | 2.3.1.9 | ERG10 | -
acetyl-CoA C-acetyltransferase (reversible) | acetoacetyl-CoA + CoA -> 2 acetyl-CoA | cytoplasm | 2.3.1.9 | ERG10 | -
hydroxymethylglutaryl CoA synthase (No1) | acetoacetyl-CoA + acetyl-CoA + H2O + 8.33334e-06 prot_I2H7E2 -> 3-hydroxy-3-methylglutaryl-CoA + CoA + H+ | cytoplasm | - | ERG13 | -
hydroxymethylglutaryl CoA reductase (No1) | 3-hydroxy-3-methylglutaryl-CoA + 2 H+ + 2 NADPH + 1.15741e-05 prot_I2H574 -> (R)-mevalonate + CoA + 2 NADP(+) | cytoplasm | - | HMG1 | -
mevalonate kinase (atp) (No1) | (R)-mevalonate + ATP + 1.2684e-05 prot_I2H2M4 -> (R)-5-phosphomevalonic acid + ADP + H+ | cytoplasm | - | ERG12 | -
phosphomevalonate kinase (No1) | (R)-5-phosphomevalonic acid + ATP + 2.7233e-05 prot_I2GYI4 -> (R)-5-diphosphomevalonic acid + ADP | cytoplasm | - | ERG8 | -
mevalonate pyrophoshate decarboxylase (No1) | (R)-5-diphosphomevalonic acid + ATP + 5.6689e-05 prot_I2H6F6 -> ADP + CO2 + isopentenyl diphosphate + phosphate | cytoplasm | - | MVD1 | -
dimethylallyltranstransferase | isopentenyl diphosphate + prenyl diphosphate(3-) -> diphosphate + geranyl diphosphate | cytoplasm | 2.5.1.1, 2.5.1.10 | ERG20 | -
geranyltranstransferase | geranyl diphosphate + isopentenyl diphosphate -> farnesyl diphosphate + diphosphate | cytoplasm | 2.5.1.1, 2.5.1.10 | ERG20 | -
farnesyltranstransferase | farnesyl diphosphate + isopentenyl diphosphate -> geranylgeranyl diphosphate + diphosphate | cytoplasm | 2.5.1.-, 2.5.1.1, 2.5.1.10, 2.5.1.29 | BTS1 | -
isopentenyl-diphosphate D-isomerase | isopentenyl diphosphate -> prenyl diphosphate(3-) | cytoplasm | 5.3.3.2 | IDI1 | -
isopentenyl-diphosphate D-isomerase (reversible) | prenyl diphosphate(3-) -> isopentenyl diphosphate | cytoplasm | 5.3.3.2 | IDI1 | -
mevalonate kinase (ctp) (No1) | (R)-mevalonate + CTP + 1.2684e-05 prot_I2H2M4 -> (R)-5-phosphomevalonic acid + CDP + H+ | cytoplasm | - | ERG12 | -
mevalonate kinase (gtp) (No1) | (R)-mevalonate + GTP + 1.2684e-05 prot_I2H2M4 -> (R)-5-phosphomevalonic acid + GDP + H+ | cytoplasm | - | ERG12 | -
mevalonate kinase (UTP) (No1) | (R)-mevalonate + UTP + 1.2684e-05 prot_I2H2M4 -> (R)-5-phosphomevalonic acid + H+ + UDP | cytoplasm | - | ERG12 | -
acetyl-CoA C-acetyltransferase | 2 acetyl-CoA -> acetoacetyl-CoA + CoA | mitochondrion | 2.3.1.9 | ERG10 | -
acetyl-CoA C-acetyltransferase (reversible) | acetoacetyl-CoA + CoA -> 2 acetyl-CoA | mitochondrion | 2.3.1.9 | ERG10 | -
hydroxymethylglutaryl CoA synthase (No1) | acetoacetyl-CoA [mitochondrion] + acetyl-CoA [mitochondrion] + H2O [mitochondrion] + 8.33334e-06 prot_I2H7E2 [cytoplasm] -> 3-hydroxy-3-methylglutaryl-CoA [mitochondrion] + CoA [mitochondrion] + H+ [mitochondrion] | several | - | ERG13 | -
CAAX farnesyltransferase (No1) | 4-hydroxybenzoate + nonaprenyl diphosphate + 0.0023148 prot_I2GUR9 + 0.0023148 prot_I2H064 -> diphosphate + 2 H+ + nonaprenyl 4-hydroxybenzoate | cytoplasm | - | RAM1 and RAM2 | -
CAAX farnesyltransferase (reversible) (No1) | diphosphate + 2 H+ + nonaprenyl 4-hydroxybenzoate + 0.0023148 prot_I2GUR9 + 0.0023148 prot_I2H064 -> 4-hydroxybenzoate + nonaprenyl diphosphate | cytoplasm | - | RAM1 and RAM2 | -
cis-prenyltransferase step 01 (arm) | farnesyl diphosphate + isopentenyl diphosphate -> pmet_r_0281 | lipid particle | - | RER2 or SRT1 | -
cis-prenyltransferase step 01 (No1) | pmet_r_0281 [lipid particle] + 8.4175e-05 prot_I2H5E7 [cytoplasm] -> diphosphate [lipid particle] + geranylgeranyl diphosphate [lipid particle] | several | - | RER2 | -
cis-prenyltransferase step 02 (arm) | geranylgeranyl diphosphate + isopentenyl diphosphate -> pmet_r_0282 | lipid particle | - | RER2 or SRT1 | -
cis-prenyltransferase step 02 (No1) | 0.00081699 prot_I2H5E7 [cytoplasm] + pmet_r_0282 [lipid particle] -> diphosphate [lipid particle] + pentaprenyl diphosphate [lipid particle] | several | - | RER2 | -
cis-prenyltransferase step 03 (arm) | isopentenyl diphosphate + pentaprenyl diphosphate -> pmet_r_0283 | lipid particle | - | RER2 or SRT1 | -
cis-prenyltransferase step 03 (No1) | 0.0075075 prot_I2H5E7 [cytoplasm] + pmet_r_0283 [lipid particle] -> diphosphate [lipid particle] + hexaprenyl diphosphate [lipid particle] | several | - | RER2 | -
cis-prenyltransferase step 04 (arm) | hexaprenyl diphosphate + isopentenyl diphosphate -> pmet_r_0284 | lipid particle | - | RER2 or SRT1 | -
cis-prenyltransferase step 04 (No1) | 0.0075075 prot_I2H5E7 [cytoplasm] + pmet_r_0284 [lipid particle] -> diphosphate [lipid particle] + heptaprenyl diphosphate [lipid particle] | several | - | RER2 | -
cis-prenyltransferase step 05 (arm) | heptaprenyl diphosphate + isopentenyl diphosphate -> pmet_r_0285 | lipid particle | - | RER2 or SRT1 | -
cis-prenyltransferase step 05 (No1) | 0.0075075 prot_I2H5E7 [cytoplasm] + pmet_r_0285 [lipid particle] -> diphosphate [lipid particle] + octaprenyl diphosphate [lipid particle] | several | - | RER2 | -
cis-prenyltransferase step 06 (arm) | isopentenyl diphosphate + octaprenyl diphosphate -> pmet_r_0286 | lipid particle | - | RER2 or SRT1 | -
cis-prenyltransferase step 06 (No1) | 0.0075075 prot_I2H5E7 [cytoplasm] + pmet_r_0286 [lipid particle] -> diphosphate [lipid particle] + nonaprenyl diphosphate [lipid particle] | several | - | RER2 | -
cis-prenyltransferase step 07 (arm) | isopentenyl diphosphate + nonaprenyl diphosphate -> pmet_r_0287 | lipid particle | - | RER2 or SRT1 | -
cis-prenyltransferase step 07 (No1) | 0.0075075 prot_I2H5E7 [cytoplasm] + pmet_r_0287 [lipid particle] -> decaprenyl diphosphate [lipid particle] + diphosphate [lipid particle] | several | - | RER2 | -
cis-prenyltransferase step 08 (arm) | decaprenyl diphosphate + isopentenyl diphosphate -> pmet_r_0288 | lipid particle | - | RER2 or SRT1 | -
cis-prenyltransferase step 08 (No1) | 0.0075075 prot_I2H5E7 [cytoplasm] + pmet_r_0288 [lipid particle] -> diphosphate [lipid particle] + undecaprenyl diphosphate [lipid particle] | several | - | RER2 | -
cis-prenyltransferase step 09 (arm) | isopentenyl diphosphate + undecaprenyl diphosphate -> pmet_r_0289 | lipid particle | - | RER2 or SRT1 | -
cis-prenyltransferase step 09 (No1) | 0.0075075 prot_I2H5E7 [cytoplasm] + pmet_r_0289 [lipid particle] -> diphosphate [lipid particle] + dodecaprenyl diphosphate [lipid particle] | several | - | RER2 | -
cis-prenyltransferase step 10 (arm) | dodecaprenyl diphosphate + isopentenyl diphosphate -> pmet_r_0290 | lipid particle | - | RER2 or SRT1 | -
cis-prenyltransferase step 10 (No1) | 0.0075075 prot_I2H5E7 [cytoplasm] + pmet_r_0290 [lipid particle] -> diphosphate [lipid particle] + tridecaprenyl diphosphate [lipid particle] | several | - | RER2 | -
cis-prenyltransferase step 11 (arm) | isopentenyl diphosphate + tridecaprenyl diphosphate -> pmet_r_0291 | lipid particle | - | RER2 or SRT1 | -
cis-prenyltransferase step 11 (No1) | 0.0075075 prot_I2H5E7 [cytoplasm] + pmet_r_0291 [lipid particle] -> diphosphate [lipid particle] + tetradecaprenyl diphosphate [lipid particle] | several | - | RER2 | -
cis-prenyltransferase step 12 (arm) | isopentenyl diphosphate + tetradecaprenyl diphosphate -> pmet_r_0292 | lipid particle | - | RER2 or SRT1 | -
cis-prenyltransferase step 12 (No1) | 0.0075075 prot_I2H5E7 [cytoplasm] + pmet_r_0292 [lipid particle] -> diphosphate [lipid particle] + pentadecaprenyl diphosphate [lipid particle] | several | - | RER2 | -
cis-prenyltransferase step 13 (arm) | isopentenyl diphosphate + pentadecaprenyl diphosphate -> pmet_r_0293 | lipid particle | - | RER2 or SRT1 | -
cis-prenyltransferase step 13 (No1) | 0.0075075 prot_I2H5E7 [cytoplasm] + pmet_r_0293 [lipid particle] -> diphosphate [lipid particle] + hexadecaprenyl diphosphate [lipid particle] | several | - | RER2 | -
cis-prenyltransferase step 14 (arm) | hexadecaprenyl diphosphate + isopentenyl diphosphate -> pmet_r_0294 | lipid particle | - | RER2 or SRT1 | -
cis-prenyltransferase step 14 (No1) | 0.0075075 prot_I2H5E7 [cytoplasm] + pmet_r_0294 [lipid particle] -> diphosphate [lipid particle] + heptadecaprenyl diphosphate [lipid particle] | several | - | RER2 | -
cis-prenyltransferase step 15 (arm) | heptadecaprenyl diphosphate + isopentenyl diphosphate -> pmet_r_0295 | lipid particle | - | RER2 or SRT1 | -
cis-prenyltransferase step 15 (No1) | 0.0075075 prot_I2H5E7 [cytoplasm] + pmet_r_0295 [lipid particle] -> diphosphate [lipid particle] + octadecaprenyl diphosphate [lipid particle] | several | - | RER2 | -
cis-prenyltransferase step 16 (arm) | isopentenyl diphosphate + octadecaprenyl diphosphate -> pmet_r_0296 | lipid particle | - | RER2 or SRT1 | -
cis-prenyltransferase step 16 (No1) | 0.0075075 prot_I2H5E7 [cytoplasm] + pmet_r_0296 [lipid particle] -> diphosphate [lipid particle] + nonadecaprenyl diphosphate [lipid particle] | several | - | RER2 | -
cis-prenyltransferase step 17 (arm) | isopentenyl diphosphate + nonadecaprenyl diphosphate -> pmet_r_0297 | lipid particle | - | RER2 or SRT1 | -
cis-prenyltransferase step 17 (No1) | 0.0075075 prot_I2H5E7 [cytoplasm] + pmet_r_0297 [lipid particle] -> diphosphate [lipid particle] + icosaprenyl diphosphate [lipid particle] | several | - | RER2 | -
cis-prenyltransferase step 18 (arm) | icosaprenyl diphosphate + isopentenyl diphosphate -> pmet_r_0298 | lipid particle | - | RER2 or SRT1 | -
cis-prenyltransferase step 18 (No1) | 0.0075075 prot_I2H5E7 [cytoplasm] + pmet_r_0298 [lipid particle] -> diphosphate [lipid particle] + henicosaprenyl diphosphate [lipid particle] | several | - | RER2 | -
cis-prenyltransferase step 19 (arm) | henicosaprenyl diphosphate + isopentenyl diphosphate -> pmet_r_0299 | lipid particle | - | RER2 or SRT1 | -
cis-prenyltransferase step 19 (No1) | 0.0075075 prot_I2H5E7 [cytoplasm] + pmet_r_0299 [lipid particle] -> diphosphate [lipid particle] + docosaprenyl diphosphate [lipid particle] | several | - | RER2 | -
cis-prenyltransferase step 19 (No2) | 0.0075075 prot_I2H009 [cytoplasm] + pmet_r_0299 [lipid particle] -> diphosphate [lipid particle] + docosaprenyl diphosphate [lipid particle] | several | - | SRT1 | -
cis-prenyltransferase step 18 (No2) | 0.0075075 prot_I2H009 [cytoplasm] + pmet_r_0298 [lipid particle] -> diphosphate [lipid particle] + henicosaprenyl diphosphate [lipid particle] | several | - | SRT1 | -
cis-prenyltransferase step 17 (No2) | 0.0075075 prot_I2H009 [cytoplasm] + pmet_r_0297 [lipid particle] -> diphosphate [lipid particle] + icosaprenyl diphosphate [lipid particle] | several | - | SRT1 | -
cis-prenyltransferase step 16 (No2) | 0.0075075 prot_I2H009 [cytoplasm] + pmet_r_0296 [lipid particle] -> diphosphate [lipid particle] + nonadecaprenyl diphosphate [lipid particle] | several | - | SRT1 | -
cis-prenyltransferase step 15 (reversible) (arm) | diphosphate + octadecaprenyl diphosphate -> pmet_r_0295_REV | lipid particle | - | RER2 or SRT1 | -
cis-prenyltransferase step 15 (reversible) (No1) | 8.4175e-05 prot_I2H5E7 [cytoplasm] + pmet_r_0295_REV [lipid particle] -> heptadecaprenyl diphosphate [lipid particle] + isopentenyl diphosphate [lipid particle] | several | - | RER2 | -
cis-prenyltransferase step 14 (reversible) (arm) | diphosphate + heptadecaprenyl diphosphate -> pmet_r_0294_REV | lipid particle | - | RER2 or SRT1 | -
cis-prenyltransferase step 14 (reversible) (No1) | 8.4175e-05 prot_I2H5E7 [cytoplasm] + pmet_r_0294_REV [lipid particle] -> hexadecaprenyl diphosphate [lipid particle] + isopentenyl diphosphate [lipid particle] | several | - | RER2 | -
cis-prenyltransferase step 14 (reversible) (No2) | 8.4175e-05 prot_I2H009 [cytoplasm] + pmet_r_0294_REV [lipid particle] -> hexadecaprenyl diphosphate [lipid particle] + isopentenyl diphosphate [lipid particle] | several | - | SRT1 | -
cis-prenyltransferase step 15 (reversible) (No2) | 8.4175e-05 prot_I2H009 [cytoplasm] + pmet_r_0295_REV [lipid particle] -> heptadecaprenyl diphosphate [lipid particle] + isopentenyl diphosphate [lipid particle] | several | - | SRT1 | -
cis-prenyltransferase step 15 (No2) | 0.0075075 prot_I2H009 [cytoplasm] + pmet_r_0295 [lipid particle] -> diphosphate [lipid particle] + octadecaprenyl diphosphate [lipid particle] | several | - | SRT1 | -
cis-prenyltransferase step 14 (No2) | 0.0075075 prot_I2H009 [cytoplasm] + pmet_r_0294 [lipid particle] -> diphosphate [lipid particle] + heptadecaprenyl diphosphate [lipid particle] | several | - | SRT1 | -
cis-prenyltransferase step 13 (No2) | 0.0075075 prot_I2H009 [cytoplasm] + pmet_r_0293 [lipid particle] -> diphosphate [lipid particle] + hexadecaprenyl diphosphate [lipid particle] | several | - | SRT1 | -
cis-prenyltransferase step 12 (No2) | 0.0075075 prot_I2H009 [cytoplasm] + pmet_r_0292 [lipid particle] -> diphosphate [lipid particle] + pentadecaprenyl diphosphate [lipid particle] | several | - | SRT1 | -
cis-prenyltransferase step 11 (No2) | 0.0075075 prot_I2H009 [cytoplasm] + pmet_r_0291 [lipid particle] -> diphosphate [lipid particle] + tetradecaprenyl diphosphate [lipid particle] | several | - | SRT1 | -
cis-prenyltransferase step 10 (No2) | 0.0075075 prot_I2H009 [cytoplasm] + pmet_r_0290 [lipid particle] -> diphosphate [lipid particle] + tridecaprenyl diphosphate [lipid particle] | several | - | SRT1 | -
cis-prenyltransferase step 09 (No2) | 0.0075075 prot_I2H009 [cytoplasm] + pmet_r_0289 [lipid particle] -> diphosphate [lipid particle] + dodecaprenyl diphosphate [lipid particle] | several | - | SRT1 | -
cis-prenyltransferase step 08 (No2) | 0.0075075 prot_I2H009 [cytoplasm] + pmet_r_0288 [lipid particle] -> diphosphate [lipid particle] + undecaprenyl diphosphate [lipid particle] | several | - | SRT1 | -
cis-prenyltransferase step 07 (No2) | 0.0075075 prot_I2H009 [cytoplasm] + pmet_r_0287 [lipid particle] -> decaprenyl diphosphate [lipid particle] + diphosphate [lipid particle] | several | - | SRT1 | -
cis-prenyltransferase step 06 (No2) | 0.0075075 prot_I2H009 [cytoplasm] + pmet_r_0286 [lipid particle] -> diphosphate [lipid particle] + nonaprenyl diphosphate [lipid particle] | several | - | SRT1 | -
cis-prenyltransferase step 05 (No2) | 0.0075075 prot_I2H009 [cytoplasm] + pmet_r_0285 [lipid particle] -> diphosphate [lipid particle] + octaprenyl diphosphate [lipid particle] | several | - | SRT1 | -
cis-prenyltransferase step 04 (No2) | 0.0075075 prot_I2H009 [cytoplasm] + pmet_r_0284 [lipid particle] -> diphosphate [lipid particle] + heptaprenyl diphosphate [lipid particle] | several | - | SRT1 | -
cis-prenyltransferase step 03 (No2) | 0.0075075 prot_I2H009 [cytoplasm] + pmet_r_0283 [lipid particle] -> diphosphate [lipid particle] + hexaprenyl diphosphate [lipid particle] | several | - | SRT1 | -
cis-prenyltransferase step 02 (No2) | 0.00081699 prot_I2H009 [cytoplasm] + pmet_r_0282 [lipid particle] -> diphosphate [lipid particle] + pentaprenyl diphosphate [lipid particle] | several | - | SRT1 | -
cis-prenyltransferase step 01 (No2) | pmet_r_0281 [lipid particle] + 8.4175e-05 prot_I2H009 [cytoplasm] -> diphosphate [lipid particle] + geranylgeranyl diphosphate [lipid particle] | several | - | SRT1 | -